# RNA degradation - Serratia entomophila
KEGG pathway senp03018
Organism: Serratia entomophila (Prokaryotes > Bacteria > Enterobacteria > Serratia)
Genes are placed on KEGG's reference pathway by orthology. The organism may not use every step.
Only part of this genome's gene assignments is listed here.
Class: Genetic Information Processing > Folding, sorting and degradation

[Genes]
- pfkA (KHA73_23665): 6-phosphofructokinase [K00850; EC 2.7.1.11]
- ppk1 (KHA73_17835): polyphosphate kinase [K00937; EC 2.7.4.1]
- pnp (KHA73_01905): polyribonucleotide nucleotidyltransferase [K00962; EC 2.7.7.8]
- pcnB (KHA73_20040): poly(A) polymerase [K00970; EC 2.7.7.19]
- eno (KHA73_03520): phosphopyruvate hydratase [K01689; EC 4.2.1.11]
- rho (KHA73_22530): transcription termination factor Rho [K03628]
- recQ (KHA73_22355): ATP-dependent DNA helicase RecQ [K03654; EC 5.6.2.4]
- hfq (KHA73_01585): host factor-I protein [K03666]
- rhlB (KHA73_22540): ATP-dependent RNA helicase RhlB [K03732; EC 5.6.2.7]
- dnaK (KHA73_03025): molecular chaperone DnaK [K04043]
- groL (KHA73_01455): chaperonin GroEL [K04077; EC 5.6.1.7]
- rne (KHA73_09505): ribonuclease E [K08300; EC 3.1.26.12]
- rppH (KHA73_19210): putative (di)nucleoside polyphosphate hydrolase [K08311; EC 3.6.1.-]
- rhlE (KHA73_06900): ATP-dependent RNA helicase RhlE [K11927; EC 5.6.2.7]
- rnr (KHA73_01620): ribonuclease R [K12573; EC 3.1.13.1]
